Organism: Olea europaea
Source: MapMan bin assignment (PLAZA 5.0)

Genes assigned to this bin (1):
- Oeu032230.1

MapMan bin: Chromatin organisation > DNA methylation > RNA-directed DNA methylation (RdDM) pathway > stabilization factor (SGS3)
Identifier: 12.5.1.3
Parent bin: Chromatin organisation > DNA methylation > RNA-directed DNA methylation (RdDM) pathway
